IMP biosynthesis via salvage pathway in Streptacidiphilus jiangxiensis

Class: Purine metabolism. Proteins placed by automatic annotation (unreviewed entries).

Sub-pathway: IMP from hypoxanthine
Step 1 of 1: hypoxanthine phosphoribosyltransferase (EC 2.4.2.8). Genes: SAMN05414137_108196 (A0A1H7PZM2)
  GMP + diphosphate = guanine + 5-phospho-alpha-D-ribose 1-diphosphate [RHEA:25424]
  IMP + diphosphate = hypoxanthine + 5-phospho-alpha-D-ribose 1-diphosphate [RHEA:17973]
